One subsystem of EMBL GEMs Nocardia crassostreae NBRC 100342, a genome-scale metabolic model of Nocardia crassostreae NBRC 100342: 3 reactions and 5 genes.
The model file names no subsystems; reactions are grouped by the subsystem or pathway that their identifiers have in BiGG, VMH, KEGG or MetaCyc, so a group may be only a fragment of its pathway.

1. Glycolate oxidase, EC 1.1.3.15
   Glycolate + O2 → Glyoxylate + Hydrogen peroxide  (cytosol)
   Genes: WP_067544260.1 or WP_067549545.1

2. Glyoxylate oxidase
   Glyoxylate + H2O + Nicotinamide adenine dinucleotide → 2 H+ + Nicotinamide adenine dinucleotide - reduced + Oxalate  (cytosol)
   Genes: WP_067538387.1 or WP_067540473.1

3. Glycine oxidase, EC 1.4.3.19, 1.4.3.3
   Glycine + H2O + O2 → Glyoxylate + Hydrogen peroxide + Ammonium  (cytosol)
   Genes: WP_067530932.1

Subsystem: Glyoxylate and dicarboxylate metabolism